Organism: Pseudomonas savastanoi pv. phaseolicola 1448A. Proteins placed by automatic annotation (unreviewed entries).

Sub-pathway: AMP from IMP
Step 2 of 2: adenylosuccinate lyase (EC 4.3.2.2). Genes: purB (PSPPH_3104, Q48H59)
  N(6)-(1,2-dicarboxyethyl)-AMP = fumarate + AMP [RHEA:16853]
  (2S)-2-[5-amino-1-(5-phospho-beta-D-ribosyl)imidazole-4-carboxamido]succinate = 5-amino-1-(5-phospho-beta-D-ribosyl)imidazole-4-carboxamide + fumarate [RHEA:23920]

Pathway: AMP biosynthesis via de novo pathway (purine metabolism) in Pseudomonas savastanoi pv. phaseolicola 1448A.
